Arginine biosynthesis - Streptococcus mitis
KEGG pathway smb00220
Organism: Streptococcus mitis (Prokaryotes > Bacteria > Bacilli > Streptococcus)
Genes are placed on KEGG's reference pathway by orthology. The organism may not use every step.
Class: Metabolism > Amino acid metabolism

Ornithine-ammonia cycle (module M00978, partly present):
Step 1: Ammonia => L-Glutamine. ATP + L-Glutamate + Ammonia <=> ADP + Orthophosphate + L-Glutamine (R00253, EC 6.3.1.2). Catalysed by glutamine synthetase: glnA (smi_0349).
Step 2: L-Glutamine => Carbamoyl phosphate. 2 ATP + L-Glutamine + HCO3- + H2O <=> 2 ADP + Orthophosphate + L-Glutamate + Carbamoyl phosphate (R00575, EC 6.3.5.5). Catalysed by carbamoyl-phosphate synthase large subunit: carB (smi_1233); carbamoyl-phosphate synthase small subunit: carA (smi_1234).
Step 3: Carbamoyl phosphate => L-Citrulline. Reaction R01398. No gene is listed for this step.
Step 4: L-Citrulline => N-(L-Arginino)succinate. ATP + L-Citrulline + L-Aspartate <=> AMP + Diphosphate + N-(L-Arginino)succinate (R01954, EC 6.3.4.5). Catalysed by argininosuccinate synthase: argG (smi_1968).
Step 5: N-(L-Arginino)succinate => L-Arginine. N-(L-Arginino)succinate <=> Fumarate + L-Arginine (R01086, EC 4.3.2.1). Catalysed by argininosuccinate lyase: argH (smi_1967).
Step 6: L-Arginine => CO2 + Ammonia. Reaction R13308. No gene is listed for this step.

Further reactions:
  L-Glutamate <=> Ammonia. L-Glutamate + NADP+ + H2O <=> 2-Oxoglutarate + Ammonia + NADPH + H+ (R00248, EC 1.4.1.4). Catalysed by glutamate dehydrogenase (NADP+): gdhA (smi_0814).
  L-Glutamine => Ammonia. L-Glutamine + H2O <=> L-Glutamate + Ammonia (R00256, EC 6.3.5.5). Catalysed by carbamoyl-phosphate synthase large subunit: carB; carbamoyl-phosphate synthase small subunit: carA.
  2-Oxoglutarate => L-Glutamate. L-Alanine + 2-Oxoglutarate <=> Pyruvate + L-Glutamate (R00258, EC 2.6.1.2). Catalysed by alanine-synthesizing transaminase: aspC2 (smi_0289).
